# Ascorbate and aldarate metabolism - Kitasatospora sp. MMS16-BH015
KEGG pathway kit00053
Organism: Kitasatospora sp. MMS16-BH015 (Prokaryotes > Bacteria > Actinomycetota > Kitasatospora)
Genes are placed on KEGG's reference pathway by orthology. The organism may not use every step.
Only part of this genome's gene assignments is listed here.
Class: Metabolism > Carbohydrate metabolism

Reactions
- UDP-glucose => UDP-glucuronate. UDP-glucose + H2O + 2 NAD+ <=> UDP-glucuronate + 2 NADH + 2 H+ (R00286, EC 1.1.1.22). Catalysed by UDPglucose 6-dehydrogenase: CFP65_2755.
- L-Xylulose 5-phosphate => L-Ribulose 5-phosphate. L-Ribulose 5-phosphate <=> L-Xylulose 5-phosphate (R03244, EC 5.1.3.22). Catalysed by L-ribulose-5-phosphate 3-epimerase: CFP65_2627, CFP65_5711.
- L-Ribulose 5-phosphate <=> D-Xylulose 5-phosphate (R05850, EC 5.1.3.4). Catalysed by L-ribulose-5-phosphate 4-epimerase: CFP65_2212, CFP65_7296.
- L-Galactose => L-Galactono-1,4-lactone. L-Galactose + NAD+ <=> L-Galactono-1,4-lactone + NADH + H+ (R07675, EC 1.1.1.122). Catalysed by D-threo-aldose 1-dehydrogenase: CFP65_7328, CFP65_7409.
- D-Glucuronolactone <=> D-Glucarate. D-Glucuronolactone + NAD+ + 2 H2O <=> D-Glucarate + NADH + H+ (R02957, EC 1.2.1.3). Catalysed by aldehyde dehydrogenase (NAD+): CFP65_1749, CFP65_2126, CFP65_2804, CFP65_7432.
- 2,5-Dioxopentanoate <=> 2-Oxoglutarate. 2,5-Dioxopentanoate + NADP+ + H2O <=> 2-Oxoglutarate + NADPH + H+ (R00264, EC 1.2.1.3). Catalysed by aldehyde dehydrogenase (NAD+): CFP65_1749, CFP65_2126, CFP65_2804, CFP65_7432.
- D-Galacturonate => D-Galactaro-1,5-lactone. D-Galacturonate + NAD+ <=> D-Galactaro-1,5-lactone + NADH + H+ (R10841, EC 1.1.1.203). Catalysed by uronate dehydrogenase: CFP65_0694.
- L-Arabinose <=> L-Arabinono-1,4-lactone. L-Arabinose + NAD+ <=> L-Arabinono-1,4-lactone + NADH + H+ (R01757, EC 1.1.1.376). Catalysed by L-arabinose 1-dehydrogenase: CFP65_5708.
- L-Arabinose <=> L-Arabinono-1,4-lactone. L-Arabinose + NADP+ <=> L-Arabinono-1,4-lactone + NADPH + H+ (R10787, EC 1.1.1.376). Catalysed by L-arabinose 1-dehydrogenase: CFP65_5708.
